Pathway: Nicotinate and nicotinamide metabolism - Corynebacterium aurimucosum
KEGG pathway car00760
Organism: Corynebacterium aurimucosum (Prokaryotes > Bacteria > Actinomycetota > Corynebacterium)
Derived from the reference map by orthology, which does not show that the pathway is active here.
Class: Metabolism > Metabolism of cofactors and vitamins

## NAD biosynthesis, aspartate => quinolinate => NAD (module M00115, partly present)
1. L-Aspartate => Iminoaspartate. L-Aspartate + NAD+ <=> Iminoaspartate + NADH + H+ (R07410, EC 1.4.1.21). Catalysed by aspartate dehydrogenase: cauri_0710. Alternatively: L-Aspartate + NADP+ <=> Iminoaspartate + NADPH + H+ (R07407, EC 1.4.1.21). Catalysed by aspartate dehydrogenase: cauri_0710.
2. Iminoaspartate => Quinolinate. Reaction R04292. No gene is listed for this step.
3. Quinolinate => Nicotinate D-ribonucleotide. Reaction R03348. No gene is listed for this step.
4. Nicotinate D-ribonucleotide <=> Deamino-NAD+. ATP + Nicotinate D-ribonucleotide <=> Diphosphate + Deamino-NAD+ (R03005, EC 2.7.7.18). Catalysed by nicotinate-nucleotide adenylyltransferase: nadD (cauri_1855).
5. Deamino-NAD+ => NAD+. ATP + Deamino-NAD+ + Ammonia <=> AMP + Diphosphate + NAD+ (R00189, EC 6.3.1.5). Catalysed by NAD+ synthase: nadE (cauri_2116).

## Further reactions
* Succinate semialdehyde => Succinate. Succinate semialdehyde + NAD+ + H2O <=> Succinate + NADH + H+ (R00713, EC 1.2.1.16). Catalysed by succinate-semialdehyde dehydrogenase / glutarate-semialdehyde dehydrogenase: gabD1 (cauri_0649), cauri_0952, gabD2 (cauri_2495).
* Succinate semialdehyde => Succinate. Succinate semialdehyde + NADP+ + H2O <=> Succinate + NADPH + H+ (R00714, EC 1.2.1.16, 1.2.1.79). Catalysed by succinate-semialdehyde dehydrogenase / glutarate-semialdehyde dehydrogenase: gabD1, cauri_0952, gabD2.
* Nicotinate D-ribonucleotide <=> Nicotinate. Nicotinate D-ribonucleotide + Diphosphate + ADP + Orthophosphate <=> Nicotinate + 5-Phospho-alpha-D-ribose 1-diphosphate + ATP + H2O + H+ (R01724, EC 6.3.4.21). Catalysed by nicotinate phosphoribosyltransferase: cauri_2104.
* Nicotinate D-ribonucleotide => Nicotinate D-ribonucleoside. Nicotinate D-ribonucleotide + H2O <=> Nicotinate D-ribonucleoside + Orthophosphate (R03346, EC 3.1.3.5). Catalysed by 5'-nucleotidase: cauri_1410; 5'-nucleotidase: nagD (cauri_1753).
* Deamino-NAD+ => Nicotinate D-ribonucleotide. Deamino-NAD+ + H2O <=> AMP + Nicotinate D-ribonucleotide (R03004, EC 3.6.1.22). Catalysed by NAD+ diphosphatase: cauri_0701.
* Nicotinamide => Nicotinate. Nicotinamide + H2O <=> Nicotinate + Ammonia (R01268, EC 3.5.1.19). Catalysed by nicotinamidase/pyrazinamidase: pncA (cauri_1709).
* NAD+ => Nicotinamide D-ribonucleotide. NAD+ + H2O <=> AMP + Nicotinamide D-ribonucleotide (R00103, EC 3.6.1.22). Catalysed by NAD+ diphosphatase: cauri_0701.
* Nicotinamide D-ribonucleotide <=> NAD+. ATP + Nicotinamide D-ribonucleotide <=> Diphosphate + NAD+ (R00137, EC 2.7.7.18). Catalysed by nicotinate-nucleotide adenylyltransferase: nadD.
* NAD+ => NADP+. ATP + NAD+ <=> ADP + NADP+ (R00104, EC 2.7.1.23). Catalysed by NAD+ kinase: ppnK (cauri_1332).
* NAD+ => Nicotinamide. NAD+ + Histone N6-acetyl-L-lysine + H2O <=> Nicotinamide + Histone-L-lysine + O-Acetyl-ADP-ribose + H+ (R10633, EC 2.3.1.286). Catalysed by NAD-dependent protein deacetylase/lipoamidase: cauri_0120.
* NAD+ => Nicotinamide. NAD+ + Protein N6-acetyl-L-lysine + H2O <=> Nicotinamide + Protein lysine + O-Acetyl-ADP-ribose + H+ (R10634, EC 2.3.1.286). Catalysed by NAD-dependent protein deacetylase/lipoamidase: cauri_0120.
* Nicotinamide D-ribonucleotide => Nicotinate D-ribonucleotide. Nicotinamide D-ribonucleotide + H2O <=> Nicotinate D-ribonucleotide + Ammonia (R02322, EC 3.5.1.42). Catalysed by nicotinamide-nucleotide amidase: cinA (cauri_1508).
* Nicotinamide D-ribonucleotide => Nicotinamide-beta-riboside. Nicotinamide D-ribonucleotide + H2O <=> Nicotinamide-beta-riboside + Orthophosphate (R02323, EC 3.1.3.5). Catalysed by 5'-nucleotidase: cauri_1410; 5'-nucleotidase: nagD.
